A KEGG organism pathway
Organism: Parageobacillus toebii NBRC 107807 (Prokaryotes > Bacteria > Bacilli > Parageobacillus)
Genes are placed on KEGG's reference pathway by orthology. The organism may not use every step.

Reactions
  Digalactosylceramide => Galactosylceramide. Digalactosylceramide + H2O <=> Galactosylceramide + D-Galactose (R04019, EC 3.2.1.22). Catalysed by alpha-galactosidase: DER53_15195.
  alpha-D-Galactosyl-(1->4)-beta-D-galactosyl-(1->4)-beta-D-glucosyl-(1<->1)-ceramide => Lactosylceramide. alpha-D-Galactosyl-(1->4)-beta-D-galactosyl-(1->4)-beta-D-glucosyl-(1<->1)-ceramide + H2O <=> D-Galactose + Lactosylceramide (R03618, EC 3.2.1.22). Catalysed by alpha-galactosidase: DER53_15195.

Name of this pathway: Sphingolipid metabolism - Parageobacillus toebii NBRC 107807
KEGG pathway ptb00600
Class: Metabolism > Lipid metabolism
